Vesicle trafficking > Golgi-ER retrograde trafficking > vesicle tethering > COG tethering complex > component COG7
Brassica rapa, MapMan bin assignment (PLAZA 5.0)

Identifier: 22.2.3.1.7
Parent bin: Vesicle trafficking > Golgi-ER retrograde trafficking > vesicle tethering > COG tethering complex

Genes assigned to this bin (5):
BraA10t42999Z, BraA10t43010Z, BraA02t06300Z, BraA10t43002Z, BraA10t43007Z
